Organism: Magnolia biondii
Source: MapMan bin assignment (PLAZA 5.0)

Genes assigned to this bin (1):
- MBI11_g05337_MAGBIO

MapMan bin: Lipid metabolism > lipid degradation > sphingolipid degradation > sphingosine-1-phosphate lyase
Identifier: 5.7.5.4
Parent bin: Lipid metabolism > lipid degradation > sphingolipid degradation
